Regulon: ONIVA01G06840 targets
Species: Oryza nivara
Database: PlantRegMap
Method: promoter scan with the factor's binding motif, no further support

Genes with the motif in their promoter (897):
ONIVA12G18110, ONIVA01G30470, ONIVA05G05800, ONIVA05G23950, ONIVA06G09430, ONIVA05G07580, ONIVA08G22330, EPlONIG00000001534, ONIVA05G26090, ONIVA06G12310, EPlONIG00000001456, ONIVA05G15960, ONIVA01G27700, ONIVA01G32480, ONIVA11G16890, ONIVA04G07230, ONIVA01G11030, ONIVA01G00740, ONIVA04G19620, ONIVA03G43810, ONIVA11G19020, ONIVA01G08150, ONIVA02G07150, ONIVA02G11970, ONIVA03G23390,
ONIVA07G21880, ONIVA03G08330, EPlONIG00000000730, ONIVA02G23230, ONIVA12G11020, ONIVA02G15570, ONIVA01G00380, ONIVA05G25930, ONIVA07G23340, ONIVA05G28620, ONIVA08G18770, ONIVA06G19280, ONIVA05G24630, ONIVA05G23030, ONIVA10G02630, ONIVA03G32710, ONIVA04G04300, ONIVA03G32310, ONIVA08G03530, ONIVA06G20580, ONIVA07G07080, ONIVA08G08980, ONIVA06G26900, ONIVA09G14860, EPlONIG00000000477,
ONIVA08G25470, ONIVA03G29360, ONIVA11G10770, ONIVA08G15680, ONIVA11G20870, ONIVA05G14100, ONIVA04G14530, ONIVA04G24220, ONIVA11G02810, ONIVA05G13460, ONIVA12G05270, ONIVA06G09210, EPlONIG00000000903, EPlONIG00000001778, ONIVA10G02920, ONIVA11G06090, ONIVA01G42100, ONIVA01G27950, ONIVA02G04720, EPlONIG00000000781, ONIVA04G01220, ONIVA07G21870, ONIVA03G27380, ONIVA07G24480, ONIVA07G15880,
ONIVA12G02450, ONIVA03G42650, ONIVA08G01700, ONIVA04G14450, ONIVA11G13870, ONIVA05G04010, ONIVA08G03250, ONIVA05G02080, ONIVA02G27290, ONIVA09G17870, EPlONIG00000001865, ONIVA08G02790, ONIVA03G31300, ONIVA08G03820, ONIVA07G19800, ONIVA03G38390, ONIVA02G30120, ONIVA12G11070, ONIVA01G50060, ONIVA10G03750, ONIVA05G23160, ONIVA08G25420, EPlONIG00000001452, ONIVA04G23290, ONIVA07G14010,
ONIVA03G01840, ONIVA06G14470, ONIVA09G08760, EPlONIG00000001619, ONIVA12G11410, ONIVA02G32360, ONIVA01G45790, ONIVA05G09620, ONIVA01G37680, ONIVA08G26120, ONIVA07G15340, ONIVA03G15140, ONIVA02G29760, ONIVA01G38380, ONIVA06G26500, ONIVA03G25140, ONIVA09G01970, ONIVA08G03770, ONIVA06G21350, ONIVA01G40740, ONIVA10G02370, ONIVA02G35560, ONIVA08G20170, ONIVA02G30380, ONIVA03G08940,
ONIVA12G17080, ONIVA05G00160, ONIVA05G09300, ONIVA01G19090, ONIVA06G01870, ONIVA02G40330, ONIVA06G29890, ONIVA01G37010, ONIVA07G07100, ONIVA11G07160, ONIVA02G31940, ONIVA07G21320, ONIVA10G01430, ONIVA11G06540, ONIVA01G21080, ONIVA10G11670, ONIVA06G19020, ONIVA03G36790, ONIVA01G08080, ONIVA07G19560, ONIVA03G25980, ONIVA04G01580, ONIVA03G27100, ONIVA08G19960, ONIVA03G32070,
ONIVA05G08100, ONIVA05G09710, ONIVA11G17680, ONIVA09G03280, ONIVA05G12950, ONIVA12G13700, ONIVA10G21960, EPlONIG00000001199, ONIVA05G08650, EPlONIG00000001282, ONIVA08G24070, ONIVA06G18180, ONIVA08G22620, ONIVA01G35450, ONIVA01G14980, ONIVA11G14580, ONIVA11G22000, ONIVA06G19990, ONIVA11G01610, ONIVA02G38130, ONIVA02G00990, ONIVA07G11910, EPlONIG00000000280, ONIVA10G09360, ONIVA01G24160,
ONIVA02G11060, ONIVA03G32820, ONIVA05G05910, EPlONIG00000001866, EPlONIG00000000769, ONIVA12G16430, ONIVA12G04800, ONIVA07G04700, ONIVA04G24560, ONIVA06G02460, ONIVA02G36020, ONIVA04G21610, ONIVA06G03230, ONIVA07G24630, ONIVA05G04210, ONIVA08G26070, ONIVA07G16790, EPlONIG00000000196, ONIVA10G04520, ONIVA11G20040, ONIVA02G29920, ONIVA05G13010, ONIVA08G16290, ONIVA03G31460, ONIVA01G30650,
ONIVA06G26130, ONIVA06G06870, ONIVA05G05960, ONIVA05G08850, ONIVA11G08610, ONIVA08G18640, ONIVA12G03770, ONIVA01G42710, ONIVA07G01390, ONIVA08G19320, ONIVA05G22780, ONIVA06G04200, ONIVA09G20230, ONIVA01G38830, ONIVA02G24580, EPlONIG00000000923, ONIVA01G43630, EPlONIG00000000761, ONIVA03G28580, ONIVA07G21290, ONIVA08G05560, ONIVA02G10180, ONIVA01G22700, ONIVA01G42010, ONIVA11G12180,
ONIVA08G11200, ONIVA08G26380, ONIVA03G11120, ONIVA05G29150, ONIVA03G08950, ONIVA01G22770, ONIVA08G03340, ONIVA07G17420, ONIVA09G08290, ONIVA01G18480, EPlONIG00000001618, ONIVA02G16000, ONIVA12G15510, ONIVA04G18080, ONIVA10G03760, ONIVA02G28350, ONIVA12G09150, ONIVA03G37600, ONIVA11G18920, ONIVA04G22980, EPlONIG00000001759, ONIVA08G18750, ONIVA01G04080, ONIVA12G05470, ONIVA04G24480,
ONIVA05G03700, ONIVA03G19790, ONIVA05G19820, ONIVA11G09280, ONIVA10G05080, ONIVA12G16980, ONIVA01G05810, ONIVA06G15870, ONIVA03G00820, ONIVA06G03650, ONIVA12G05180, ONIVA03G22260, EPlONIG00000001524, ONIVA05G08870, ONIVA04G28270, ONIVA05G01460, ONIVA01G32710, ONIVA01G47150, ONIVA02G27980, ONIVA08G16870, ONIVA06G04780, ONIVA07G21130, ONIVA01G10880, ONIVA01G23300, ONIVA05G00920,
ONIVA01G49670, ONIVA03G11140, ONIVA06G00180, ONIVA01G22800, ONIVA09G09840, ONIVA07G10010, ONIVA06G13480, ONIVA10G15790, ONIVA03G42870, ONIVA08G17960, ONIVA05G21050, ONIVA05G12550, ONIVA05G29430, ONIVA05G04460, ONIVA03G12330, ONIVA10G02730, ONIVA02G10510, ONIVA07G02930, ONIVA07G13230, ONIVA05G01190, ONIVA02G35480, ONIVA08G23990, ONIVA01G50040, ONIVA04G13360, ONIVA03G25600,
ONIVA01G30910, ONIVA02G03800, ONIVA06G05520, ONIVA03G44050, ONIVA07G03810, ONIVA11G20620, ONIVA10G12530, ONIVA08G11040, ONIVA11G00880, EPlONIG00000001686, ONIVA08G01670, ONIVA08G11810, ONIVA04G04920, ONIVA06G22080, ONIVA06G27010, ONIVA11G19030, ONIVA03G24670, ONIVA10G18370, ONIVA06G09810, ONIVA04G25920, ONIVA03G18570, ONIVA02G29130, ONIVA01G36960, ONIVA08G20530, ONIVA07G22090,
ONIVA04G28400, ONIVA01G13100, ONIVA09G14870, ONIVA08G15980, ONIVA07G23310, ONIVA02G05150, ONIVA01G01800, ONIVA05G00480, ONIVA06G05170, ONIVA06G20890, ONIVA06G27050, ONIVA01G34320, ONIVA03G28380, ONIVA01G32210, ONIVA10G12390, ONIVA06G13380, ONIVA11G08770, ONIVA12G11740, EPlONIG00000001620, ONIVA04G03040, EPlONIG00000000508, ONIVA12G13270, ONIVA05G19460, ONIVA03G36060, ONIVA06G15010,
ONIVA03G35630, ONIVA09G17760, ONIVA03G35610, ONIVA04G03050, ONIVA10G03450, ONIVA07G20860, ONIVA08G21850, ONIVA03G36580, ONIVA03G43250, ONIVA07G17540, ONIVA03G04480, ONIVA10G13260, ONIVA01G11050, ONIVA03G21390, ONIVA12G17830, ONIVA04G12330, ONIVA12G11250, ONIVA07G10940, ONIVA08G20630, ONIVA09G13040, ONIVA12G05090, ONIVA02G27910, ONIVA03G27320, ONIVA02G26690, ONIVA03G26110,
ONIVA03G27480, ONIVA04G16120, ONIVA01G07110, ONIVA01G38060, ONIVA01G17690, ONIVA04G04740, ONIVA01G27760, ONIVA01G32250, ONIVA12G11130, ONIVA01G48450, ONIVA10G21560, ONIVA06G01880, ONIVA05G19990, EPlONIG00000001521, ONIVA08G04920, ONIVA10G13590, ONIVA05G23930, ONIVA02G30810, ONIVA03G08800, ONIVA11G09510, ONIVA12G18540, ONIVA03G43960, ONIVA08G20490, ONIVA02G28340, ONIVA12G05060,
ONIVA07G13440, ONIVA05G19140, ONIVA03G26370, ONIVA07G14250, ONIVA03G21340, ONIVA10G11680, ONIVA03G36710, ONIVA06G01070, ONIVA07G03980, EPlONIG00000001447, ONIVA01G22550, EPlONIG00000001372, ONIVA06G12730, ONIVA04G21470, ONIVA06G16040, ONIVA04G01260, ONIVA04G12050, ONIVA06G08410, ONIVA05G00550, ONIVA11G14980, ONIVA07G06830, EPlONIG00000000425, ONIVA02G40100, ONIVA07G25100, ONIVA08G15970,
ONIVA05G07800, EPlONIG00000001572, ONIVA04G02710, ONIVA03G25120, ONIVA01G00950, ONIVA01G32200, ONIVA01G33610, EPlONIG00000001649, ONIVA03G28020, ONIVA01G18600, ONIVA03G31390, ONIVA10G08800, ONIVA06G06060, ONIVA05G28680, ONIVA02G09320, ONIVA08G18550, ONIVA04G06970, EPlONIG00000001937, EPlONIG00000001014, ONIVA08G06710, ONIVA02G04530, ONIVA12G15460, ONIVA06G12980, ONIVA10G19610, ONIVA01G11270,
ONIVA03G08510, ONIVA04G12310, ONIVA10G08760, ONIVA10G18710, ONIVA02G30370, ONIVA11G08010, ONIVA01G42890, ONIVA10G20110, ONIVA01G13260, ONIVA08G06270, ONIVA10G18230, ONIVA10G14820, ONIVA05G12140, EPlONIG00000001283, ONIVA05G12190, ONIVA01G31960, ONIVA05G01450, ONIVA05G06970, ONIVA10G19390, ONIVA11G17540, ONIVA06G09900, ONIVA01G41580, ONIVA01G17040, ONIVA08G01740, ONIVA11G04950,
ONIVA06G15600, ONIVA10G13920, ONIVA12G04630, ONIVA04G21110, ONIVA06G23730, ONIVA02G29590, ONIVA09G02450, ONIVA08G18420, ONIVA12G13650, ONIVA07G11030, ONIVA01G16600, ONIVA01G10850, ONIVA02G16990, ONIVA10G21350, ONIVA11G06960, ONIVA07G24530, ONIVA01G16440, ONIVA11G07510, ONIVA04G03590, ONIVA11G12390, ONIVA05G23770, ONIVA02G26850, ONIVA10G10390, ONIVA01G41950, ONIVA12G16220,
EPlONIG00000000925, ONIVA12G10040, ONIVA01G18350, ONIVA08G13850, ONIVA02G10420, ONIVA06G12780, ONIVA09G01890, EPlONIG00000001734, ONIVA07G08080, ONIVA04G01550, ONIVA01G00160, ONIVA09G00940, ONIVA09G18620, ONIVA07G23360, ONIVA06G25010, ONIVA04G00360, ONIVA08G16650, ONIVA04G15670, ONIVA01G15580, ONIVA03G22660, ONIVA03G06590, ONIVA09G01540, ONIVA08G09370, ONIVA02G33510, ONIVA08G15800,
ONIVA05G17260, ONIVA05G03560, ONIVA12G17210, ONIVA12G00320, ONIVA02G18260, ONIVA07G17690, ONIVA09G19880, ONIVA04G09030, ONIVA01G25720, ONIVA06G28300, ONIVA06G23530, EPlONIG00000000439, ONIVA03G36260, ONIVA04G27350, ONIVA11G15810, ONIVA06G21740, ONIVA04G09450, EPlONIG00000001729, ONIVA04G10690, ONIVA12G04200, ONIVA01G24970, ONIVA05G21530, EPlONIG00000001902, ONIVA01G12990, ONIVA11G09690,
ONIVA01G13050, ONIVA11G17700, ONIVA03G02700, ONIVA02G03380, ONIVA08G10200, ONIVA12G14690, ONIVA01G34780, ONIVA11G09600, ONIVA02G32920, ONIVA03G22620, ONIVA03G42400, ONIVA02G31130, ONIVA06G22260, ONIVA06G15200, ONIVA01G51850, ONIVA11G01760, ONIVA05G24660, ONIVA01G00710, ONIVA06G20810, ONIVA04G01870, ONIVA12G14550, ONIVA10G03770, ONIVA01G10280, ONIVA09G02700, ONIVA07G21500,
ONIVA02G20750, ONIVA09G19890, EPlONIG00000001921, ONIVA03G18770, ONIVA12G05290, ONIVA10G14550, ONIVA08G23040, ONIVA02G05780, ONIVA08G08110, ONIVA02G15630, ONIVA01G12530, ONIVA12G00450, ONIVA02G05810, ONIVA10G08410, ONIVA01G00960, ONIVA03G30030, ONIVA07G23350, ONIVA04G17120, ONIVA09G00010, ONIVA01G32390, ONIVA03G00910, ONIVA03G38750, ONIVA07G08040, ONIVA04G14020, ONIVA10G14740,
ONIVA02G00400, ONIVA12G07930, ONIVA01G47650, ONIVA05G05720, ONIVA07G17970, ONIVA02G15910, ONIVA11G08300, ONIVA05G26450, ONIVA03G06970, ONIVA03G23720, ONIVA10G04040, ONIVA07G17550, ONIVA07G10670, EPlONIG00000001813, ONIVA08G23520, ONIVA08G06600, ONIVA11G02620, ONIVA02G22060, ONIVA04G04700, ONIVA09G00360, ONIVA01G44650, ONIVA02G01290, ONIVA08G24760, ONIVA11G19890, ONIVA01G11890,
ONIVA09G20940, ONIVA06G26340, ONIVA03G11440, ONIVA06G14460, ONIVA01G13440, ONIVA12G05660, EPlONIG00000000628, ONIVA07G11260, ONIVA06G26860, ONIVA08G10390, ONIVA01G30630, ONIVA08G16080, ONIVA03G16790, ONIVA03G17950, ONIVA07G17840, ONIVA11G12590, ONIVA08G19920, ONIVA03G35240, ONIVA09G08180, ONIVA01G09980, ONIVA04G29800, EPlONIG00000000929, ONIVA01G46450, ONIVA03G20830, ONIVA03G01600,
ONIVA06G30220, ONIVA03G39480, ONIVA06G07700, ONIVA11G21100, ONIVA07G17220, ONIVA03G23060, ONIVA02G18250, ONIVA12G10160, ONIVA06G23280, ONIVA07G15330, ONIVA01G41890, ONIVA10G05440, ONIVA05G12590, ONIVA07G08350, ONIVA02G33040, ONIVA09G17380, ONIVA05G17290, ONIVA02G26500, EPlONIG00000001751, ONIVA11G13670, ONIVA10G18820, ONIVA08G12060, ONIVA08G08310, ONIVA12G09400, ONIVA03G28100,
ONIVA09G04000, ONIVA03G18420, ONIVA02G20710, ONIVA02G41180, ONIVA01G26700, ONIVA01G01490, ONIVA05G02390, ONIVA09G19000, ONIVA12G06840, ONIVA10G02180, ONIVA10G14880, ONIVA06G05400, ONIVA06G09390, EPlONIG00000001863, ONIVA01G05490, ONIVA04G02820, ONIVA12G14240, ONIVA01G29520, ONIVA03G26920, ONIVA02G19350, ONIVA02G30590, ONIVA12G13690, ONIVA10G09780, ONIVA06G15730, ONIVA05G11160,
ONIVA07G14160, ONIVA04G03400, ONIVA01G13000, ONIVA03G17280, ONIVA10G06260, ONIVA08G16010, ONIVA01G07340, ONIVA02G28250, ONIVA07G00760, ONIVA02G08130, ONIVA01G49460, EPlONIG00000000279, ONIVA12G15490, ONIVA07G05330, ONIVA04G05690, ONIVA12G11520, ONIVA03G09710, ONIVA10G15340, EPlONIG00000000163, ONIVA08G10980, EPlONIG00000000591, ONIVA04G29000, ONIVA04G08110, ONIVA02G41240, ONIVA08G20510,
ONIVA03G00620, EPlONIG00000000627, ONIVA06G02500, ONIVA06G24160, ONIVA03G17100, EPlONIG00000000185, ONIVA10G00560, ONIVA06G03550, ONIVA04G02090, ONIVA07G26690, ONIVA05G11100, ONIVA01G24740, ONIVA02G02340, ONIVA08G04580, ONIVA01G46130, ONIVA11G05340, ONIVA01G18530, ONIVA03G27620, ONIVA12G07230, ONIVA06G09690, ONIVA02G31440, ONIVA01G09900, ONIVA07G20200, ONIVA02G00790, ONIVA03G03630,
ONIVA09G17560, ONIVA02G25950, ONIVA07G17650, ONIVA06G12110, ONIVA03G14630, ONIVA08G14810, ONIVA06G22990, ONIVA01G35270, ONIVA09G02510, EPlONIG00000001922, ONIVA04G15070, ONIVA04G11120, ONIVA09G05430, EPlONIG00000001516, ONIVA05G21570, ONIVA01G38540, ONIVA03G29570, ONIVA11G20900, ONIVA03G37420, ONIVA08G00940, ONIVA05G20520, ONIVA07G27280, ONIVA06G10630, ONIVA08G13960, ONIVA01G25830,
ONIVA01G43380, EPlONIG00000000537, ONIVA01G47630, ONIVA03G13220, ONIVA02G00540, ONIVA11G09840, ONIVA03G42640, ONIVA06G06070, ONIVA01G10260, ONIVA05G11950, ONIVA03G31690, ONIVA08G12880, ONIVA01G17500, ONIVA05G09700, ONIVA05G00910, ONIVA02G15270, ONIVA03G33320, ONIVA03G09400, ONIVA12G16010, ONIVA03G29240, ONIVA09G04380, ONIVA10G01690, ONIVA02G07940, EPlONIG00000001152, ONIVA04G06500,
ONIVA06G22510, ONIVA05G05070, ONIVA01G44570, ONIVA06G24250, ONIVA09G12250, ONIVA12G14740, ONIVA07G03240, ONIVA03G00270, ONIVA02G17930, ONIVA01G19670, ONIVA10G22110, ONIVA03G41280, ONIVA06G24310, ONIVA07G21150, ONIVA06G11060, ONIVA01G04360, ONIVA01G16150, ONIVA05G02860, ONIVA02G30310, ONIVA04G16750, ONIVA03G28720, ONIVA02G27190, ONIVA03G29310, ONIVA04G26240, ONIVA01G00670,
ONIVA06G10380, ONIVA01G24240, ONIVA03G08350, ONIVA07G02560, ONIVA09G06010, ONIVA03G02970, EPlONIG00000000777, ONIVA07G20880, ONIVA03G22440, ONIVA03G07420, ONIVA08G16780, ONIVA12G00460, ONIVA07G03260, ONIVA08G22760, ONIVA06G08960, ONIVA03G19370, ONIVA12G06410, ONIVA09G16230, ONIVA07G03220, ONIVA07G11890, ONIVA10G14390, ONIVA07G11720, ONIVA12G02330, ONIVA07G20870, ONIVA01G37840,
ONIVA05G07380, ONIVA09G00420, ONIVA04G09610, ONIVA08G16640, ONIVA04G00440, ONIVA09G12350, ONIVA11G05720, ONIVA08G13530, ONIVA11G11040, ONIVA10G15120, ONIVA01G23040, ONIVA11G18210, ONIVA05G18840, ONIVA04G16110, ONIVA07G18700, ONIVA08G08460, ONIVA12G13090, ONIVA09G01780, ONIVA06G06910, ONIVA04G28140, ONIVA07G03840, ONIVA07G06240, ONIVA10G11660, ONIVA07G26340, ONIVA05G27770,
ONIVA07G14970, EPlONIG00000000868, ONIVA05G09460, ONIVA02G16430, ONIVA10G18930, ONIVA05G19040, ONIVA01G33780, ONIVA06G23760, ONIVA07G07520, ONIVA07G15780, ONIVA08G04330, ONIVA05G01720, ONIVA08G14070, ONIVA08G01990, ONIVA07G26370, ONIVA05G00730, ONIVA11G14390, ONIVA08G01610, ONIVA11G00570, ONIVA02G32240, ONIVA01G44850, ONIVA02G01400
